Path2Models BMID000000141627: Thiamine metabolism
Organism: Anopheles gambiae str. PEST
6 reactions and 3 genes.
The model assigns no subsystems; reactions are grouped by the KEGG pathway of their KEGG reaction, so a group may be only a fragment of its pathway. Arrows are two-way because the pipeline did not curate directions.

1. ATP:thiamine-diphosphate phosphotransferase (MNXR55955_i), EC 2.7.4.15, 2.7.6.2
   Thiamin triphosphate + ADP <=> ATP + Thiamine diphosphate  (intracellular)
   Genes: AgaP_AGAP002968
   KEGG R00616

2. Thiamin diphosphate phosphohydrolase (MNXR55934_i), EC 3.6.1.15
   H2O + Thiamine diphosphate <=> H(+) + thiamine(1+) monophosphate(2-) + phosphate  (intracellular)
   Genes: AgaP_AGAP005921
   KEGG R00615

3. ATP:thiamin-phosphate phosphotransferase (MNXR55959_i), EC 2.7.4.16
   ATP + thiamine(1+) monophosphate(2-) <=> ADP + Thiamine diphosphate  (intracellular)
   Genes: AgaP_AGAP005921
   KEGG R00617

4. ATP:thiamine diphosphotransferase (MNXR59170_i), EC 2.7.6.2
   H(+) + AMP + Thiamine diphosphate <=> ATP + Thiamine  (intracellular)
   Genes: AgaP_AGAP002968
   KEGG R00619

5. Thiamin-triphosphate phosphohydrolase (MNXR55944_i), EC 3.6.1.28
   Thiamin triphosphate + H2O <=> H(+) + Thiamine diphosphate + phosphate  (intracellular)
   Genes: AgaP_AGAP002968
   KEGG R00618

6. L-cysteine:[ThiI] sulfurtransferase (MNXR48815_i), EC 2.8.1.7
   L-cysteine zwitterion + [Enzyme]-cysteine <=> L-alanine zwitterion + [Enzyme]-S-sulfanylcysteine  (intracellular)
   Genes: AgaP_AGAP009094
   KEGG R07460

Genes: AgaP_AGAP002968, AgaP_AGAP005921, AgaP_AGAP009094